Organism: Columba livia. Proteins placed by automatic annotation (unreviewed entries).

Sub-pathway: protein N(6)-(lipoyl)lysine from lipoate
Step 2 of 2: lipoyl amidotransferase (EC 2.3.1.200). Genes: LIPT1 (A306_00003008, A0A2I0MSX7)
  N(6)-[(R)-lipoyl]-L-lysyl-[glycine-cleavage complex H protein] + L-lysyl-[lipoyl-carrier protein] = L-lysyl-[glycine-cleavage complex H protein] + N(6)-[(R)-lipoyl]-L-lysyl-[lipoyl-carrier protein] [RHEA:16413]
  (R)-lipoyl-5'-AMP + L-lysyl-[lipoyl-carrier protein] = N(6)-[(R)-lipoyl]-L-lysyl-[lipoyl-carrier protein] + AMP + 2 H(+) [RHEA:20473]

Pathway: protein lipoylation via exogenous pathway (protein modification) in Columba livia.
